GDP-L-fucose biosynthesis via de novo pathway in Roseiconus nitratireducens

Class: Nucleotide-sugar biosynthesis. Proteins placed by automatic annotation (unreviewed entries).

Sub-pathway: GDP-L-fucose from GDP-alpha-D-mannose
Step 2 of 2: GDP-L-fucose synthase (EC 1.1.1.271). Genes: fcl (FYK55_25995, A0A5M6CY20)
  GDP-beta-L-fucose + NADP(+) = GDP-4-dehydro-alpha-D-rhamnose + NADPH + H(+) [RHEA:18885]
